Pathway: Mismatch repair - Ruania alkalisoli
KEGG pathway halt03430
Organism: Ruania alkalisoli (Prokaryotes > Bacteria > Actinomycetota > Ruania)
Projected from a reference pathway through KEGG orthologs, so not all of it need apply to this organism.
Class: Genetic Information Processing > Replication and repair

DNA mismatch repair (MMR) is a highly conserved biological pathway that plays a key role in maintaining genomic stability. MMR corrects DNA mismatches generated during DNA replication, thereby preventing mutations from becoming permanent in dividing cells. MMR also suppresses homologous recombination and was recently shown to play a role in DNA damage signaling. Defects in MMR are associated with genome-wide instability, predisposition to certain types of cancer including HNPCC, resistance to certain chemotherapeutic agents, and abnormalities in meiosis and sterility in mammalian systems. The Escherichia coli MMR pathway has been extensively studied and is well characterized. In E. coli, the mismatch-activated MutS-MutL-ATP complex licenses MutH to incise the nearest unmethylated GATC sequence. UvrD and an exonuclease generate a gap. This gap is filled by pol III and DNA ligase. The GATC sites are then methylated by Dam. Several human MMR proteins have been identified based on their homology to E. coli MMR proteins. These include human homologs of MutS and MutL. Although E. coli MutS and MutL proteins are homodimers, human MutS and MutL homologs are heterodimers. The role of hemimethylated dGATC sites as a signal for strand discrimination is not conserved from E. coli to human. Human MMR is presumed to be nick-directed in vivo, and is thought to discriminate daughter and template strands using a strand-specific nick.

Genes:
* pcrA (IM660_05355): DNA helicase PcrA [K03657; EC 5.6.2.4]
* IM660_05780: ATP-dependent helicase [K03657; EC 5.6.2.4]
* IM660_05805: ATP-dependent DNA helicase UvrD2 [K03657; EC 5.6.2.4]
* IM660_14660: exodeoxyribonuclease VII large subunit [K03601; EC 3.1.11.6]
* IM660_14665: exodeoxyribonuclease VII small subunit [K03602; EC 3.1.11.6]
* IM660_19530: single-stranded DNA-binding protein [K03111]
* IM660_06875: single-stranded DNA-binding protein [K03111]
* dnaE (IM660_07995): DNA polymerase III subunit alpha [K02337; EC 2.7.7.7]
* dnaN (IM660_00010): DNA polymerase III subunit beta [K02338; EC 2.7.7.7]
* IM660_03080: DNA polymerase III subunit gamma and tau [K02343; EC 2.7.7.7]
* holA (IM660_11085): DNA polymerase III subunit delta [K02340; EC 2.7.7.7]
* IM660_03500: DNA polymerase III subunit delta' [K02341; EC 2.7.7.7]
* IM660_14895: DNA polymerase III subunit epsilon [K02342; EC 2.7.7.7]
* IM660_10450: DEDD exonuclease domain-containing protein [K02342; EC 2.7.7.7]
* ligA (IM660_13120): NAD-dependent DNA ligase LigA [K01972; EC 6.5.1.2]
